Amino acid metabolism > amino acid degradation > arginine > urease accessory protein activities
Cucumis sativus, MapMan bin assignment (MapMan store resource 536)

Identifier: 4.6.1.3
Parent bin: Amino acid metabolism > amino acid degradation > arginine
Child terms with annotated genes: Amino acid metabolism > amino acid degradation > arginine > urease accessory protein activities > urease accessory protein (ureD) (1); Amino acid metabolism > amino acid degradation > arginine > urease accessory protein activities > urease accessory protein (ureF) (1); Amino acid metabolism > amino acid degradation > arginine > urease accessory protein activities > urease accessory protein (ureG) (1)

Amino acid metabolism > amino acid degradation > arginine > urease accessory protein activities > urease accessory protein (ureD) (1):
- csav3_6g052870

Amino acid metabolism > amino acid degradation > arginine > urease accessory protein activities > urease accessory protein (ureF) (1):
- csav3_2g007030

Amino acid metabolism > amino acid degradation > arginine > urease accessory protein activities > urease accessory protein (ureG) (1):
csav3_1g032590
